Organism: Christiangramia fulva. Proteins placed by automatic annotation (unreviewed entries).

Sub-pathway: glycine from L-threonine
Step 2 of 2: glycine C-acetyltransferase (EC 2.3.1.29). Genes: kbl (C7S20_05205, A0A2R3Z361)
  glycine + acetyl-CoA = (2S)-2-amino-3-oxobutanoate + CoA [RHEA:20736]

Pathway: L-threonine degradation via oxydo-reductase pathway (amino-acid degradation) in Christiangramia fulva.
